Organism: Populus trichocarpa

Inferred computationally, by protein orthology, from the curated rice pathway; names of forms and residue numbers follow that pathway's proteins.

Steps:

Step 1. Binding of IPA1 and TBA1
Equation: LOC7468942 -> TB1:IPA1 (SPL14)
Takes place in: nucleoplasm
Where:
  TB1:IPA1 (SPL14) = complex of LOC7468942

Participating genes (1): LOC7468942

Pathway: Underwater shoot and internode elongation
Plant Reactome R-PTI-9030908; GO: response to water (GO:0009415)

Part of: Response to submergence